Protoheme biosynthesis in Altericroceibacterium endophyticum

Class: Porphyrin-containing compound metabolism. Proteins placed by automatic annotation (unreviewed entries).

Sub-pathway: protoheme from protoporphyrin-IX
Step 1 of 1: protoporphyrin ferrochelatase (EC 4.98.1.1); coproporphyrin ferrochelatase (EC 4.99.1.9). Genes: hemH (GRI91_05300, A0A6I4T541)
  heme b + 2 H(+) = protoporphyrin IX + Fe(2+) [RHEA:22584]
  Fe-coproporphyrin III + 2 H(+) = coproporphyrin III + Fe(2+) [RHEA:49572]
